A KEGG organism pathway
Organism: Oceanicola sp. D3 (Prokaryotes > Bacteria > Alphaproteobacteria > Oceanicola)
Projected from a reference pathway through KEGG orthologs, so not all of it need apply to this organism.
Only part of this genome's gene assignments is listed here.

[Reaction sequence 1 (genes listed for only part of it)]
1) Malonyl-[acyl-carrier protein] => Malonyl-[acp] methyl ester. Reaction R09543.
2) Malonyl-[acp] methyl ester => 3-Ketoglutaryl-[acp] methyl ester. Malonyl-[acp] methyl ester + Malonyl-[acyl-carrier protein] <=> 3-Ketoglutaryl-[acp] methyl ester + CO2 + Acyl-carrier protein (R10115, EC 2.3.1.179, 2.3.1.41). Catalysed by 3-oxoacyl-[acyl-carrier-protein] synthase I: fabB (FHY55_04325); 3-oxoacyl-[acyl-carrier-protein] synthase II: fabF (FHY55_11145).
3) 3-Ketoglutaryl-[acp] methyl ester => 3-Hydroxyglutaryl-[acp] methyl ester. 3-Ketoglutaryl-[acp] methyl ester + NADPH + H+ <=> 3-Hydroxyglutaryl-[acp] methyl ester + NADP+ (R10116, EC 1.1.1.100). Catalysed by 3-oxoacyl-[acyl-carrier protein] reductase: FHY55_06065, FHY55_09330, fabG (FHY55_11135), FHY55_15910.
4) 3-Hydroxyglutaryl-[acp] methyl ester => Enoylglutaryl-[acp] methyl ester. 3-Hydroxyglutaryl-[acp] methyl ester <=> Enoylglutaryl-[acp] methyl ester + H2O (R10117, EC 4.2.1.59). Catalysed by 3-hydroxyacyl-[acyl-carrier-protein] dehydratase: fabZ (FHY55_10650).
5) Enoylglutaryl-[acp] methyl ester => Glutaryl-[acp] methyl ester. Enoylglutaryl-[acp] methyl ester + NADPH + H+ <=> Glutaryl-[acp] methyl ester + NADP+ (R10118, EC 1.3.1.10). Catalysed by enoyl-[acyl-carrier protein] reductase I: FHY55_04320, fabI (FHY55_08785).
6) Glutaryl-[acp] methyl ester => 3-Ketopimeloyl-[acp] methyl ester. Glutaryl-[acp] methyl ester + Malonyl-[acyl-carrier protein] <=> 3-Ketopimeloyl-[acp] methyl ester + CO2 + Acyl-carrier protein (R10119, EC 2.3.1.179, 2.3.1.41). Catalysed by 3-oxoacyl-[acyl-carrier-protein] synthase I: fabB; 3-oxoacyl-[acyl-carrier-protein] synthase II: fabF.
7) 3-Ketopimeloyl-[acp] methyl ester => 3-Hydroxypimeloyl-[acp] methyl ester. 3-Ketopimeloyl-[acp] methyl ester + NADPH + H+ <=> 3-Hydroxypimeloyl-[acp] methyl ester + NADP+ (R10120, EC 1.1.1.100). Catalysed by 3-oxoacyl-[acyl-carrier protein] reductase: FHY55_06065, FHY55_09330, fabG, FHY55_15910.
8) 3-Hydroxypimeloyl-[acp] methyl ester => Enoylpimeloyl-[acp] methyl ester. 3-Hydroxypimeloyl-[acp] methyl ester <=> Enoylpimeloyl-[acp] methyl ester + H2O (R10121, EC 4.2.1.59). Catalysed by 3-hydroxyacyl-[acyl-carrier-protein] dehydratase: fabZ.
9) Enoylpimeloyl-[acp] methyl ester => Pimeloyl-[acyl-carrier protein] methyl ester. Enoylpimeloyl-[acp] methyl ester + NADPH + H+ <=> Pimeloyl-[acyl-carrier protein] methyl ester + NADP+ (R10122, EC 1.3.1.10). Catalysed by enoyl-[acyl-carrier protein] reductase I: FHY55_04320, fabI.
10) Pimeloyl-[acyl-carrier protein] methyl ester => Pimeloyl-[acyl-carrier protein]. Reaction R09725.

[Further reactions]
* Biotin => Biotinyl-5'-AMP. ATP + Biotin <=> Diphosphate + Biotinyl-5'-AMP (R01074, EC 6.3.4.15). Catalysed by BirA family transcriptional regulator, biotin operon repressor / biotin---[acetyl-CoA-carboxylase] ligase: FHY55_09270.
* Biotinyl-5'-AMP => Holo-[carboxylase]. Biotinyl-5'-AMP + Apo-[carboxylase] <=> AMP + Holo-[carboxylase] (R05145, EC 6.3.4.15). Catalysed by BirA family transcriptional regulator, biotin operon repressor / biotin---[acetyl-CoA-carboxylase] ligase: FHY55_09270.

Name of this pathway: Biotin metabolism - Oceanicola sp. D3
KEGG pathway ocd00780
Class: Metabolism > Metabolism of cofactors and vitamins
